Organism: Dianthus caryophyllus
Source: CarnationCyc enzyme list, placed on PMN pathways by enzyme name (computationally predicted pathway/genome database)

Reactions in order:
1. glycerone phosphate + D-glyceraldehyde 3-phosphate <=> β-D-fructofuranose 1,6-bisphosphate (EC 4.1.2.13)
   enzyme: fructose-bisphosphate aldolase, encoded by DCA17672, DCA17960, DCA43710, DCA18107, DCA29372, DCA29867, DCA39409, DCA27385, DCA7369, DCA46722, DCA46939, DCA57639, DCA42029, DCA15319
   follows step 9
2. β-D-fructofuranose 1,6-bisphosphate + H2O => β-D-fructofuranose 6-phosphate + phosphate (EC 3.1.3.11; location: periplasm (sensu Gram-negative Bacteria), cytosol)
   enzyme: fructose-1,6-bisphosphatase, encoded by DCA25024, DCA36199, DCA29590, DCA3635, DCA21544, DCA47161, DCA22967, DCA15055
3. β-D-fructofuranose 6-phosphate + D-glyceraldehyde 3-phosphate <=> D-erythrose 4-phosphate + D-xylulose 5-phosphate (EC 2.2.1.1)
   enzyme: transketolase, encoded by DCA19122, DCA57637, DCA14862
4. D-xylulose 5-phosphate <=> D-ribulose 5-phosphate (EC 5.1.3.1)
   enzyme: ribulose-phosphate 3-epimerase, encoded by DCA27818, DCA41804
   follows step 12
5. D-ribulose 5-phosphate + ATP => H+ + D-ribulose-1,5-bisphosphate + ADP (EC 2.7.1.19)
   enzyme: phosphoribulokinase, encoded by DCA46012, DCA9644
   follows step 13
6. D-ribulose-1,5-bisphosphate + CO2 + H2O => 2 3-phospho-D-glycerate + 2 H+ (EC 4.1.1.39)
   enzyme: ribulose bisphosphate carboxylase, encoded by DCA26147, DCA26148, DCA20787, DCA41658, DCA48496
7. 3-phospho-D-glycerate + ATP <=> 3-phospho-D-glyceroyl phosphate + ADP (EC 2.7.2.3)
   enzyme: phosphoglycerate kinase, encoded by DCA55343, DCA55344, DCA20806, DCA30751
8. 3-phospho-D-glyceroyl phosphate + NADPH + H+ => D-glyceraldehyde 3-phosphate + phosphate + NADP+ (EC 1.2.1.13)
   enzyme: glyceraldehyde-3-phosphate dehydrogenase, encoded by DCA55337, DCA55339, DCA45176, DCA45177, DCA27104, DCA21177, DCA55949, DCA30840, DCA8698, DCA15852, DCA35028
9. D-glyceraldehyde 3-phosphate <=> glycerone phosphate (EC 5.3.1.1)
   enzyme: triose-phosphate isomerase, encoded by DCA25352, DCA25353, DCA25491, DCA60292, DCA60293, DCA43806, DCA39909, DCA56322, DCA5681, DCA5745, DCA29107, DCA29163, DCA34020, DCA49462
10. D-sedoheptulose 1,7-bisphosphate <=> glycerone phosphate + D-erythrose 4-phosphate (EC 4.1.2.13)
   no enzyme is linked to this step in the database
11. H2O + D-sedoheptulose 1,7-bisphosphate => D-sedoheptulose 7-phosphate + phosphate (EC 3.1.3.37)
   enzyme: sedoheptulose bisphosphatase, encoded by DCA61379
12. D-sedoheptulose 7-phosphate + D-glyceraldehyde 3-phosphate <=> D-ribose 5-phosphate + D-xylulose 5-phosphate (EC 2.2.1.1)
   enzyme: transketolase, encoded by DCA19122, DCA57637, DCA14862
13. D-ribose 5-phosphate <=> D-ribulose 5-phosphate (EC 5.3.1.6)
   enzyme: ribose-5-phosphate isomerase, encoded by DCA4980, DCA36675, DCA32544

Genes (67): DCA17672, DCA17960, DCA43710, DCA18107, DCA29372, DCA29867, DCA39409, DCA27385, DCA7369, DCA46722, DCA46939, DCA57639, DCA42029, DCA15319, DCA25024, DCA36199, DCA29590, DCA3635, DCA21544, DCA47161, DCA22967, DCA15055, DCA19122, DCA57637, DCA14862, DCA27818, DCA41804, DCA46012, DCA9644, DCA26147, DCA26148, DCA20787, DCA41658, DCA48496, DCA55343, DCA55344, DCA20806, DCA30751, DCA55337, DCA55339, DCA45176, DCA45177, DCA27104, DCA21177, DCA55949, DCA30840, DCA8698, DCA15852, DCA35028, DCA25352, DCA25353, DCA25491, DCA60292, DCA60293, DCA43806, DCA39909, DCA56322, DCA5681, DCA5745, DCA29107, DCA29163, DCA34020, DCA49462, DCA61379, DCA4980, DCA36675, DCA32544

This is the pathway Calvin-Benson-Bassham cycle

Identifier: CALVIN-PWY
Synonyms: photosynthetic dark reactions; photosynthetic CO2 fixation; reductive pentose phosphate pathway; Calvin cycle; photosynthesis - dark reaction; carbon fixation; Calvin-Benson cycle
Pathway class: Autotrophic CO2 Fixation; Sugar Biosynthesis
Part of: oxygenic photosynthesis
Evidence in the reference record: computational

Summary (from the reference record of this pathway):
General Information: Rubisco (ribulose bisphosphate carboxylase/oxygenase) is a bifunctional enzyme that catalyzes both the carboxylation and oxygenation of D-ribulose-1,5-bisphosphate (RuBP). The carboxylation process is generally known as CO2 fixation (this pathway) whereas the oxygenation process is known as photorespiration (photorespiration). This pathway is the only pathway in plants that can catalyze the net fixation of CO2. Indeed, globally through the action of the metabolic process, three molecules CO2 are combined along with one Pi into a three-carbon sugar phosphate (D-glyceraldehyde 3-phosphate and glycerone phosphate, which interconvert and are also known as triose-P). This cycle occurs in the stroma of the chloroplasts. It is composed of 13 reactions catalyzed by 11 enzymes. The pathway has three distinct phases: (i) one of the major steps of the pathway is the carboxylation of RuBP by Rubisco into two molecules of 3-phospho-D-glycerate; (ii) the reduction of 3-phospho-D-glycerate into triose-P; and (iii) the regeneration of the primary acceptor RuBP. As a result, it takes three turns of the cycle to generate one net molecule of triose-P. This triose-P can have several fates: it can be used (i) to generate more RuBP (five turns of the cycle will generate an additional RuBP molecule if triose-P is reinvested); (ii) to produce starch in the chloroplast (see starch biosynthesis); (iii) to produce sucrose (see PWYQT-4428); or (iv) to be converted into 3-phospho-D-glycerate, thereby generating ATP and reductant [NAD(P)H] (Note: the latter two conversions occur in the cytosol and require triose-P to be exported from the chloroplast via the phosphate translocator in exchange from Pi from the cytosol). The Calvin cycle has many regulatory points of control, some of which are reviewed in. Three factors will be noted here that determine the rate of cycling of the pathway: (i) the rate of utilization of triose-P for the synthesis of carbohydrates and other compounds, (ii) light by way of the electron transport at the level of the redox regulation by the thioredoxin system, the modulation of enzymatic activity by NADPH and ATP, and changes in stromal pH and Mg2+; and (iii) the regulation of Rubisco by CO2 (of which the regulation by CPDQT-10 is an element; see CA1P biosynthesis).
